MapMan bin: Cytoskeleton organisation > plastid movement > WEB1-PMI2 actin filament reorganisation complex
Species: Magnolia biondii
Database: MapMan bin assignment (PLAZA 5.0)
Identifier: 20.5.7
Parent bin: Cytoskeleton organisation > plastid movement
Child terms with annotated genes: Cytoskeleton organisation > plastid movement > WEB1-PMI2 actin filament reorganisation complex > component WEB1 (2)

Cytoskeleton organisation > plastid movement > WEB1-PMI2 actin filament reorganisation complex > component WEB1 (2):
MBI02_g02991_MAGBIO MBI06_g36649_MAGBIO
